Tetrahydrofolate interconversion in Haloferax denitrificans ATCC 35960

Class: One-carbon metabolism. Proteins placed by automatic annotation (unreviewed entries).

Member: glycine hydroxymethyltransferase (EC 2.1.2.1). Genes: glyA (C438_10523, M0J6Y9), glyA (C438_06357, M0JD73)
  (6R)-5,10-methylene-5,6,7,8-tetrahydrofolate + glycine + H2O = (6S)-5,6,7,8-tetrahydrofolate + L-serine [RHEA:15481]
Member: methenyltetrahydrofolate cyclohydrolase (EC 3.5.4.9); methylenetetrahydrofolate dehydrogenase (NADP(+)) (EC 1.5.1.5). Genes: folD (C438_10508, M0J8R5)
  (6R)-5,10-methenyltetrahydrofolate + H2O = (6R)-10-formyltetrahydrofolate + H(+) [RHEA:23700]
  (6R)-5,10-methylene-5,6,7,8-tetrahydrofolate + NADP(+) = (6R)-5,10-methenyltetrahydrofolate + NADPH [RHEA:22812]
